Naphthalene degradation in unclassified Faecalibacterium (metagenomic species pangenome msp_0484)
Subsystem of Gut microbiome atlas model msp_0484, a genome-scale metabolic model of unclassified Faecalibacterium (metagenomic species pangenome msp_0484). It holds 5 reactions.
The model file names no subsystems; reactions are grouped by the subsystem or pathway that their identifiers have in BiGG, VMH, KEGG or MetaCyc, so a group may be only a fragment of its pathway.

1. salicylate,NADH:oxygen oxidoreductase, EC 1.14.13.1
   NADH + O2 + 2 H+ + 3-Methylsalicylate -> H2O + NAD + CO2 + 3-Methylcatechol  (cytosol)

2. alcohol:NAD+ oxidoreductase, EC 1.1.1.1
   NADH + H+ + 1-Naphthaldehyde -> NAD + 1-Naphthalenemethanol  (cytosol)

3. alcohol:NAD+ oxidoreductase, EC 1.1.1.1
   NADH + H+ + 2-Naphthaldehyde -> NAD + (2-Naphthyl)methanol  (cytosol)

4. salicylate,NADH:oxygen oxidoreductase, EC 1.14.13.1
   NADH + O2 + 2 H+ + 4-Hydroxymethylsalicylate -> H2O + NAD + CO2 + 4-Hydroxymethylcatechol  (cytosol)

5. salicylate,NADH:oxygen oxidoreductase, EC 1.14.13.1
   NADH + O2 + 2 H+ + m-Cresotic acid -> H2O + NAD + CO2 + 4-Methylcatechol  (cytosol)